Organism: Hordeum vulgare subsp. vulgare
Source: BarleyCyc enzyme list, placed on PMN pathways by enzyme name (computationally predicted pathway/genome database)

Reaction steps:
1. H+ + prephenate => 3-phenyl-2-oxopropanoate + H2O + CO2 (EC 4.2.1.51)
   enzyme: prephenate dehydratase, encoded by HORVU.MOREX.r3.2HG0107750, HORVU.MOREX.r3.3HG0250000, HORVU.MOREX.r3.4HG0385730
2. L-phenylalanine + 2-oxoglutarate <=> 3-phenyl-2-oxopropanoate + L-glutamate (EC 2.6.1.57)
   no enzyme is linked to this step in the database
   follows step 3
3. L-tyrosine + 3-phenyl-2-oxopropanoate <=> 3-(4-hydroxyphenyl)pyruvate + L-phenylalanine (EC 2.6.1.57)
   no enzyme is linked to this step in the database
   follows step 1
4. 3-(4-hydroxyphenyl)pyruvate + dioxygen => CO2 + homogentisate (EC 1.13.11.27)
   enzyme: 4-hydroxyphenylpyruvate dioxygenase, encoded by HORVU.MOREX.r3.6HG0567270

Genes (4): HORVU.MOREX.r3.2HG0107750, HORVU.MOREX.r3.3HG0250000, HORVU.MOREX.r3.4HG0385730, HORVU.MOREX.r3.6HG0567270

This is the pathway L-phenylalanine biosynthesis III (cytosolic, plants)

Identifier: PWY-7432
Pathway class: L-phenylalanine Biosynthesis
Evidence in the reference record: computational

Summary (from the reference record of this pathway):
Phenylalanine is one of the three proteinogenic aromatic amino acids produced only in plants and microorganisms which represents a central metabolite to which a major portion (~30%) of the carbon flux from photosynthesis is being directed [PMID 22554242]. Moreover, L-phenylalanine is precursor for a plethora of compounds which have been shown to be involved in plant defense (flavonoids - [PMID 11743081, 22404468]), signaling and protection (isoflavonoids - [PMID 12644640, 20921162]), reproduction (phenylpropanoids and volatiles - [PMID 20035037]) and general plant fitness (e.g. vitamin E - vitamin E biosynthesis (tocopherols); plastoquinone - plastoquinol-9 biosynthesis I; suberin - suberin monomers biosynthesis). The biosynthesis of L-phenylalanine has been known to comprise two major pathways, the pathway in plants via L-arogenate [PMID 20215586, 17726025] and the pathway via 2-oxo-3-phenylpropanoate utilized in microbes [PMID 15753077]. The plant pathway has been claimed to occur exclusively in plastids (reviewed in [PMID 22554242]). However, this all-plastidal paradigm was challenged when a cytosolic aromatic amino acid transaminase (PPY-AT) was detected in Petunia x hybrida which significantly contributed to the cellular L-phenylalanine biosynthesis. The PPY-AT was shown to exhibit an unusual substrate preference for L-tyrosine as amino donor and 2-oxo-3-phenylpropanoate as substrate forming L-phenylalanine and 4-hydroxyphenylpyruvate. Although PPY-AT also could utilize L-glutamate for L-phenylalanine formation the catalytic efficiency was clearly lower. The tyrosine:phenylpyruvate aminotransferase also catalyzed the corresponding reverse reactions with both co-substrates, i.e. 4-hydroxyphenylpyruvate and 2-oxoglutarate, respectively but with considerably less activity. The new cytosolic aromatic amino acid transaminase step was discussed as mediator for the interconnection of L-tyrosine catabolismus and L-phenylalanine anabolismus which will add another level of complexity to L-phenylalanine metabolism in plants [PMID 24270997]. The exactly same forward and reverse reactions were also carried out by a Cucumis melo aromatic amino acid transaminase [PMID 24270997] which had been previously reported to be involved in the formation of L-phenylalanine-derived volatiles in melon [PMID 20065117]. The generated 4-hydroxyphenylpyruvate produced in the forward reaction with 2-oxo-3-phenylpropanoate and L-tyrosine has been proposed to be involved in the formation of homogentisate which in turn for example feeds into vitamin E (tocopherols and tocotrienols) biosynthesis (e.g. vitamin E biosynthesis (tocotrienols)) [PMID 24270997]. The preceding enzymatic step in the pathway converting prephenate to 2-oxo-3-phenylpropanoate catalyzed by prephenyl dehydratase (PDT) remains to be elucidated although the catalytic activity was observed in extracts from Petunia petals [PMID 24270997].
